Organism: Schistosoma japonicum. Proteins placed by automatic annotation (unreviewed entries).

Sub-pathway: orotate from (S)-dihydroorotate (quinone route)
Step 1 of 1: dihydroorotate dehydrogenase (quinone) (EC 1.3.5.2). Genes: Q5DD85, EWB00_010445 (A0A4Z2DXV1)
  (S)-dihydroorotate + a quinone = orotate + a quinol [RHEA:30187]

Not placed at a step:
Other members. Genes: Q5BVT7

Pathway: UMP biosynthesis via de novo pathway (pyrimidine metabolism) in Schistosoma japonicum.
